Organism: Durio zibethinus
Source: MapMan bin assignment (PLAZA 5.0)

Regulatory protein (3):
Duzib150G0475, Duzib168G1962, Duzib187G0318

MapMan bin: RNA biosynthesis > RNA polymerase II-dependent transcription > upstream transcription pausing
Identifier: 15.3.7
Parent bin: RNA biosynthesis > RNA polymerase II-dependent transcription
Child terms with annotated genes: RNA biosynthesis > RNA polymerase II-dependent transcription > upstream transcription pausing > regulatory protein (BDR) (3)
